Pathway: Polycyclic aromatic hydrocarbon degradation - Achromobacter sp. B7
KEGG pathway achb00624
Organism: Achromobacter sp. B7 (Prokaryotes > Bacteria > Betaproteobacteria > Achromobacter)
The steps and any description are KEGG's general ones. This genome's genes are matched to them by orthology.
Class: Metabolism > Xenobiotics biodegradation and metabolism

[Reactions]
- 3,4-Dihydroxybenzoate => 3-Carboxy-cis,cis-muconate. 3,4-Dihydroxybenzoate + Oxygen <=> 3-Carboxy-cis,cis-muconate (R01631, EC 1.13.11.3). Catalysed by protocatechuate 3,4-dioxygenase, alpha subunit: pcaG (DVB37_19170), pcaG (DVB37_19945); protocatechuate 3,4-dioxygenase, beta subunit: pcaH (DVB37_19165), pcaH (DVB37_19950).
- Fluorene => Fluoren-9-ol. Fluorene + Oxygen + NADH + H+ <=> Fluoren-9-ol + NAD+ + H2O (R05422, EC 1.14.12.12, 1.14.12.-). Catalysed by naphthalene 1,2-dioxygenase ferredoxin component: DVB37_04175.
- Fluorene => (+)-(3S,4R)-cis-3,4-Dihydroxy-3,4-dihydrofluorene. Fluorene + Oxygen + NADH + H+ <=> (+)-(3S,4R)-cis-3,4-Dihydroxy-3,4-dihydrofluorene + NAD+ (R05423, EC 1.14.12.12). Catalysed by naphthalene 1,2-dioxygenase ferredoxin component: DVB37_04175.
- Anthracene => Anthracene-cis-1,2-dihydrodiol. Anthracene + Oxygen + NADH + H+ <=> Anthracene-cis-1,2-dihydrodiol + NAD+ (R07704, EC 1.14.12.12). Catalysed by naphthalene 1,2-dioxygenase ferredoxin component: DVB37_04175.
- Benzo[a]pyrene => Benzo[a]pyrene-cis-9,10-dihydrodiol. Benzo[a]pyrene + Oxygen + NADH + H+ <=> Benzo[a]pyrene-cis-9,10-dihydrodiol + NAD+ (R09159, EC 1.14.12.12). Catalysed by naphthalene 1,2-dioxygenase ferredoxin component: DVB37_04175.

[Compounds on the reference map, across all species]
Catechol; 3,4-Dihydroxybenzoate; 3-Hydroxybenzoate; Salicylate; 3-Carboxy-cis,cis-muconate; 3-(2-Hydroxyphenyl)propanoate; Indanone; Phthalate; Dihydrocoumarin; Naphthalene-1,2-diol; 2-Carboxybenzaldehyde; Phenanthrene-3,4-diol; 1-Hydroxy-2-naphthoate; 3,4-Dihydroxyphthalate; 4,5-Dihydroxyphthalate; (+)-cis-3,4-Dihydrophenanthrene-3,4-diol; 4-Carboxy-2-hydroxymuconate semialdehyde; cis-4,5-Dihydroxycyclohexa-1(6),2-diene-1,2-dicarboxylate; (3S,4R)-3,4-Dihydroxycyclohexa-1,5-diene-1,4-dicarboxylate; Terephthalate; 4-Hydroxyphthalate; Fluoren-9-ol; Fluoren-9-one; Benzo[a]pyrene; Fluorene; 3,4-Dihydroxyfluorene; 2-Hydroxy-4-(1-oxo-1,3-dihydro-2H-inden-2-ylidene)-but-2-enoic acid; 2-Formyl-1-indanone; 3-Hydroxy-1-indanone; (+)-(3S,4R)-cis-3,4-Dihydroxy-3,4-dihydrofluorene; 3,4-Dihydroxy-3,4-dihydro-9-fluorenone; 4-Hydroxy-9-fluorenone; 1,2-Dihydroxyfluorene; 2-Hydroxy-4-(2-oxo-1,3-dihydro-2H-inden-1-ylidene)but-2-enoic acid; 1-Formyl-2-indanone; 2-Indanone; 3-Isochromanone; Phenanthrene; 2-Hydroxy-2H-benzo[h]chromene-2-carboxylate; cis-4-(1'-Hydroxynaphth-2'-yl)-2-oxobut-3-enoate; 1-Hydroxy-2-naphthaldehyde; trans-9(S),10(S)-Dihydrodiolphenanthrene; Phenanthrene-9,10-oxide; 9-Hydroxyphenanthrene; Phenanthrene-1,2-oxide; 1-Phenanthrol; 1-Methoxyphenanthrene; Anthracene; Pyrene; 1-Hydroxypyrene; (3Z)-4-(2-Carboxyphenyl)-2-oxobut-3-enoate; Anthracene-cis-1,2-dihydrodiol; 1,2-Anthracenediol; Anthracene-9,10-dihydrodiol; 9,10-Dihydroxyanthracene; Anthraquinone; 1-Methoxy-2-hydroxyanthracene; 3-(2-Carboxyvinyl)naphthalene-2-carboxylic acid; 4-(3-Hydroxy-2-naphthyl)-2-oxobut-3-enoic acid; 6,7-Benzocoumarin; 3-Hydroxy-2-naphthoate; 2,3-Dihydroxynaphthalene; 3-[6-(Carboxymethylene)cyclohexa-2,4-dien-1-ylidene]-2-oxopropanate; 1,2-Dihydrophthalic acid; 1-Hydro-1,1a-dihydroxy-9-fluorenone; 2,3-Dihydroxy-2'-carboxybiphenyl; 2-Hydroxy-6-oxo-6-(2-carboxyphenyl)-hexa-2,4-dienoate; cis-4,5-Dihydroxy-4,5-dihydropyrene; 4,5-Dihydroxypyrene; Pyrene-4,5-dione; Phenanthrene-4,5-dicarboxylate; Phenanthrene-4-carboxylate; Pyrene-4,5-oxide; trans-4,5-Dihydroxy-4,5-dihydropyrene; cis-3,4-Phenanthrenedihydrodiol-4-carboxylate; Pyrene-1,6-dione; Pyrene-1,8-dione; 1-Methoxypyrene; 1,6-Dimethoxypyrene; 1-Hydroxy-6-methoxypyrene; 1-Methoxypyrene-6,7-oxide; 1,6-Dihydroxypyrene; 1,8-Dihydroxypyrene; 1-Hydroxypyrene-6,7-oxide; 1-Hydroxypyrene-7,8-oxide; Pyrene-1,2-oxide; 1-Pyrenylsulfate; Benzo[a]pyrene-cis-4,5-dihydrodiol; cis-4-(7-Hydroxtpyren-8-yl)-2-oxobut-3-enoate; cis-4-(8-Hydroxypyren-7-yl)-2-oxobut-3-enoate; 7,8-Dihydropyrene-8-carboxylate; 7,8-Dihydropyrene-7-carboxylate; Benzo[a]pyrene-cis-7,8-dihydrodiol; Benzo[a]pyrene-cis-9,10-dihydrodiol; 4,5-Chrysenedicarboxylate; 9,10-Dihydroxybenzo[a]pyrene; 4,5-Dihydroxybenzo[a]pyrene; 11,12-Dihydroxybenzo[a]pyrene; 10-Oxabenzo[def]chrysen-9-one; 5-Chrysenecarboxylate; 4-Chrysenecarboxylate; Benzo[a]pyrene-cis-11,12-dihydrodiol; Benzo[a]pyrene-trans-11,12-dihydrodiol; Benzo[a]pyrene-11,12-epoxide; Phthalate 3,4-cis-dihydrodiol; 4-(2-Hydroxyethoxycarbonyl)benzoate; Poly(ethylene terephthalate)

[Related pathways]
- Benzoate degradation; Naphthalene degradation
